# Cationic antimicrobial peptide (CAMP) resistance - Moraxella haemolytica
KEGG pathway mhac01503
Organism: Moraxella haemolytica (Prokaryotes > Bacteria > other Gammaproteobacteria > Moraxella)
Derived from the reference map by orthology, which does not show that the pathway is active here.
Class: Human Diseases > Drug resistance: antimicrobial

## Interactions and regulation (reference wiring, genes placed by orthology)
- Key: -> activation, -| inhibition, => induced expression, =| repressed expression, --- binding, -+- dissociation, ..> indirect effect, -/- lost interaction, ... state change.
- LU276_05375 [acrA] --- LU276_05370 [acrB]
- the complex of LU276_05375 [acrA] + LU276_05370 [acrB] --- LU276_02840 [tolC]
- lpxA -> KDO2-lipid A

## Genes
- LU276_09215: trypsin-like peptidase domain-containing protein [K04771; EC 3.4.21.107]
- LU276_09405: thiol:disulfide interchange protein DsbA/DsbL [K03673; EC 1.8.4.15]
- LU276_05375: efflux RND transporter periplasmic adaptor subunit [K03585]
- LU276_05370: efflux RND transporter permease subunit [K18138]
- LU276_02840: TolC family protein [K12340]
- lpxA (LU276_05505): acyl-ACP--UDP-N-acetylglucosamine O-acyltransferase [K00677; EC 2.3.1.129]
